One subsystem of KBase model GCF_000328665.1, a genome-scale metabolic model of Methanomethylovorans hollandica DSM 15978: 10 reactions and 7 genes.
The model file names no subsystems; reactions are grouped by the subsystem or pathway that their identifiers have in BiGG, VMH, KEGG or MetaCyc, so a group may be only a fragment of its pathway.

1. ATP:pantothenate 4'-phosphotransferase, EC 2.7.1.33
   ATP + PAN ⇌ ADP + H+ + 4-phosphopantothenate  (cytosol)
   Genes: METHO_RS09155

2. (R)-4'-Phosphopantothenate:L-cysteine ligase, EC 6.3.2.5
   CTP + L-Cysteine + 4-phosphopantothenate → PPi + CMP + 2 H+ + (R)-4'-Phosphopantothenoyl-L-cysteine  (cytosol)
   Genes: coaBC

3. N-[(R)-4'-Phosphopantothenoyl]-L-cysteine carboxy-lyase, EC 4.1.1.36
   H+ + (R)-4'-Phosphopantothenoyl-L-cysteine → CO2 + Phosphopantetheine  (cytosol)
   Genes: coaBC

4. ATP:pantetheine-4'-phosphate adenylyltransferase, EC 2.7.7.3
   ATP + Phosphopantetheine ⇌ PPi + Dephospho-CoA  (cytosol)
   Genes: METHO_RS10960

5. ATP:dephospho-CoA 3'-phosphotransferase, EC 2.7.1.24
   ATP + Dephospho-CoA → ADP + CoA + H+  (cytosol)
   Genes: METHO_RS11690

6. (R)-4'-Phosphopantothenate:L-cysteine ligase, EC 6.3.2.5, 6.3.2.51
   ATP + L-Cysteine + 4-phosphopantothenate → PPi + AMP + 2 H+ + (R)-4'-Phosphopantothenoyl-L-cysteine  (cytosol)
   Genes: coaBC

7. (R)-Pantoate:NADP+ 2-oxidoreductase, EC 1.1.1.169
   NADP + Pantoate ⇌ NADPH + H+ + 2-Dehydropantoate  (cytosol)
   Genes: ilvC or METHO_RS08835

8. 2,3-Dihydroxy-3-methylbutanoate:NADP+ oxidoreductase (isomerizing), EC 1.1.1.86
   NADPH + H+ + ALCTT ⇌ NADP + 2,3-Dihydroxy-isovalerate  (cytosol)
   Genes: ilvC

9. 2,3-Dihydroxy-3-methylbutanoate hydro-lyase, EC 4.2.1.9
   2,3-Dihydroxy-isovalerate → H2O + 3-Methyl-2-oxobutanoate  (cytosol)
   Genes: ilvD

10. CoA:apo-[acyl-carrier-protein] pantetheinephosphotransferase, EC 2.7.8.-, 2.7.8.7
   CoA + apo-ACP → Adenosine 3-5-bisphosphate + ACP  (cytosol)

Subsystem: Pantothenate and CoA biosynthesis